Organism: Amorphotheca resinae ATCC 22711. Proteins placed by automatic annotation (unreviewed entries).

Member: very-long-chain (3R)-3-hydroxyacyl-CoA dehydratase (EC 4.2.1.134). Genes: M430DRAFT_83744 (A0A2T3AWH1)
  a very-long-chain (3R)-3-hydroxyacyl-CoA = a very-long-chain (2E)-enoyl-CoA + H2O [RHEA:45812]
Member: very-long-chain 3-oxoacyl-CoA reductase (EC 1.1.1.330). Genes: M430DRAFT_115248 (A0A2T3BB46)
  a very-long-chain (3R)-3-hydroxyacyl-CoA + NADP(+) = a very-long-chain 3-oxoacyl-CoA + NADPH + H(+) [RHEA:48680]

Pathway: fatty acid biosynthesis (lipid metabolism) in Amorphotheca resinae ATCC 22711.
